Organism: Sus scrofa

Inferred computationally, by protein orthology, from the curated human pathway; names of forms and residue numbers follow that pathway's proteins.

Steps, following the curated links (steps without a link are placed after those that make their inputs):

Step 1: ZNF827 and NR2C2,NR2F2 recruit NuRD to telomeric chromatin
Inputs: Chromatin (H4K5ac, H4K8ac) + NR2C2,NR2F2 + NuRD + ZNF827
Outputs: NR2C2,NR2F2:ZNF827:NuRD:H4K5,H4K8 Ac telomeric chromatin
Location: nucleoplasm
Where:
  Chromatin (H4K5ac, H4K8ac) = complex of Nucleosome (H4K5ac, H4K8ac), Ghost homologue of dsDNA
  Nucleosome (H4K5ac, H4K8ac) = complex of 2 Histone H3, 2 Histone H2A, 2 2xAcK-HIST1H4A (H4C11), 2 Histone H2B
  Histone H3 = any of HIST1H3E (H3C4), H3C15 (H3C14)(1-136), H3-3A
  Histone H2A = any of H2AB3 (H2AB2), H2AC4 (H2AC8), HIST1H2AJ homologue H2AC14, H2AC6, HIST2H2AA3 homologue H2AC18, HIST2H2AC homologue H2AC20, H2AJ, H2AZ2, H2AX
  2xAcK-HIST1H4A (H4C11): with N6-acetyl-L-lysine at 6, N6-acetyl-L-lysine at 9
  Histone H2B = any of Homologues of HIST3H2BB, A0A8W4FCQ5, H2BC5, H2BC9 (H2BC8), LOC100155267, HIST1H2BH homologue H2BC12, HIST1H2BJ homologue H2BC21
  Homologues of HIST3H2BB = any of HIST3H2BB homologue H2BC26, HIST3H2BB homologue H2BC11
  NR2C2,NR2F2 = any of NR2C2, NR2F2
  NuRD = complex of HDAC1, HDAC2:MTA1, MTA2, MTA3:RBBP4, RBBP7:MBD2, MBD3:GATAD2A, GATAD2B, CDK2AP1,CDK2AP2, CHD3, CHD4, CHD5
  HDAC1, HDAC2:MTA1, MTA2, MTA3:RBBP4, RBBP7:MBD2, MBD3:GATAD2A, GATAD2B = complex of MBD3, HDAC1, HDAC2:MTA1, MTA2, MTA3:RBBP4,RBBP7, SUMO1-GATAD2A, SUMO1-GATAD2B
  HDAC1, HDAC2:MTA1, MTA2, MTA3:RBBP4,RBBP7 = complex of 4 RBBP7, 2 HDAC1,HDAC2, 2 MTA1, MTA2, MTA3
  HDAC1,HDAC2 = any of HDAC1, HDAC2
  MTA1, MTA2, MTA3 = any of MTA1, MTA2, MTA3
  SUMO1-GATAD2A, SUMO1-GATAD2B = any of monoSUMO1-K33 GATAD2B, polySUMO1-K30, K487 GATAD2A
  monoSUMO1-K33 GATAD2B: with sumoylated lysine at 33
  polySUMO1-K30, K487 GATAD2A: with sumoylated lysine at 30, sumoylated lysine at 487
  CDK2AP1,CDK2AP2 = any of CDK2AP1, CDK2AP2
  CHD3, CHD4, CHD5 = any of CHD3, CHD4, CHD5
  NR2C2,NR2F2:ZNF827:NuRD:H4K5,H4K8 Ac telomeric chromatin = complex of Chromatin (H4K5ac, H4K8ac), NR2C2,NR2F2, NuRD, ZNF827
PMID: 35790854, 26581522, 25150861, 30045876
Follows, from another pathway: CHD and CDK2AP subunits are recruited to NuRD
Leads to: step 2

Step 2: NuRD deacetylates telomeric nucleosomes
Inputs: 2 H2O + NR2C2,NR2F2:ZNF827:NuRD:H4K5,H4K8 Ac telomeric chromatin
Outputs: NR2C2,NR2F2:ZNF827:NuRD:telomeric chromatin + 2 acetate
Location: nucleoplasm
Catalysed by: NR2C2,NR2F2:ZNF827:NuRD:H4K5,H4K8 Ac telomeric chromatin, histone deacetylase activity (active unit: HDAC1,HDAC2) (EC 3.5.1.98)
Where:
  NR2C2,NR2F2:ZNF827:NuRD:telomeric chromatin = complex of Chromatin, NR2C2,NR2F2, NuRD, ZNF827
  Chromatin = complex of DNA, Nucleosome
  Nucleosome = complex of 2 HIST1H4 (H4C11), 2 Histone H3, 2 Histone H2A, 2 Histone H2B
PMID: 35790854, 26581522, 25150861, 30045876

Step 3: NuRD binds TCF19 at FBP1 gene
Inputs: Homologues of TCF19 + NuRD + FBP1 gene:H3K4me3 nucleosome
Outputs: TCF19:NuRD:FBP1 gene:H3K4 nucleosome
Location: nucleoplasm
Where:
  Homologues of TCF19 = any of TCF19
  FBP1 gene:H3K4me3 nucleosome = complex of Nucleosome with H3K4me3, Ghost homologue of FBP1 gene
  Nucleosome with H3K4me3 = complex of 2 HIST1H4 (H4C11), 2 Histone H2A, 2 Histone H3 (H3K4me3), 2 Histone H2B
  Histone H3 (H3K4me3) = any of Me3K5-H3F3A (H3-3A), HIST1H3E (H3C4) {N6,N6,N6-trimethyl-L-lysine at 5}, H3C15 (H3C14)(2-136) {N6,N6,N6-trimethyl-L-lysine at 5}
  Me3K5-H3F3A (H3-3A): with N6,N6,N6-trimethyl-L-lysine at 5
  TCF19:NuRD:FBP1 gene:H3K4 nucleosome = complex of Homologues of TCF19, NuRD, FBP1 gene:H3K4me3 nucleosome
PMID: 29042441, 31746185
Follows, from another pathway: CHD and CDK2AP subunits are recruited to NuRD

Step 4: NuRD binds Ikaros family member proteins
Inputs: NuRD + IKZF1,IKZF2,IKZF3
Outputs: IKZF1,IKZF2,IKZF3:NuRD
Location: nucleoplasm
Where:
  IKZF1,IKZF2,IKZF3 = any of IKZF1, IKZF2, IKZF3
  IKZF1,IKZF2,IKZF3:NuRD = complex of NuRD, IKZF1,IKZF2,IKZF3
PMID: 17681952, 17646674, 8895580, 25474253, 9512513, 26655717, 28318487, 12620233, 29278858, 10970879, 10978333, 10357820, 9143685, 7969165, 22080921, 10204490
Follows, from another pathway: CHD and CDK2AP subunits are recruited to NuRD

Step 5: GATAD2A NuRD binds ZMYND8:ZNF532:ZNF592:ZNF687
Inputs: GATAD2A NuRD + ZMYND8:ZNF532:ZNF592:ZNF687
Outputs: ZMYND8:ZNF532:ZNF592:ZNF687:GATAD2A NuRD
Location: nucleoplasm
Where:
  GATAD2A NuRD = complex of CDK2AP1,CDK2AP2, CHD3, CHD4, CHD5, HDAC1,HDAC2:MTA1,MTA2,MTA3:RBBP4, RBBP7:MBD2,MBD3:GATAD2A
  HDAC1,HDAC2:MTA1,MTA2,MTA3:RBBP4, RBBP7:MBD2,MBD3:GATAD2A = complex of MBD3, HDAC1, HDAC2:MTA1, MTA2, MTA3:RBBP4,RBBP7, polySUMO1-K30, K487 GATAD2A
  ZMYND8:ZNF532:ZNF592:ZNF687 = complex of ZNF532, ZNF592, ZNF687, ZMYND8
  ZMYND8:ZNF532:ZNF592:ZNF687:GATAD2A NuRD = complex of GATAD2A NuRD, ZMYND8:ZNF532:ZNF592:ZNF687
PMID: 23066101, 27732854, 23201125, 21620140, 30134174, 25593309

Step 6: NuRD binds TCF19 at PCK1 gene
Inputs: PCK1 gene:H3K4me3 nucleosome + Homologues of TCF19 + NuRD
Outputs: TCF19:NuRD:PCK1 gene:H3K4 nucleosome
Location: nucleoplasm
Where:
  PCK1 gene:H3K4me3 nucleosome = complex of Nucleosome with H3K4me3, Ghost homologue of PCK1 gene
  TCF19:NuRD:PCK1 gene:H3K4 nucleosome = complex of PCK1 gene:H3K4me3 nucleosome, Homologues of TCF19, NuRD
PMID: 29042441, 31746185
Follows, from another pathway: CHD and CDK2AP subunits are recruited to NuRD

Step 7: NuRD binds TCF19 at G6PC gene
Inputs: Homologues of TCF19 + G6PC gene:H3K4me3 nucleosome + NuRD
Outputs: TCF19:NuRD:G6PC gene:H3K4 nucleosome
Location: nucleoplasm
Where:
  G6PC gene:H3K4me3 nucleosome = complex of Nucleosome with H3K4me3, Ghost homologue of G6PC gene
  TCF19:NuRD:G6PC gene:H3K4 nucleosome = complex of Homologues of TCF19, G6PC gene:H3K4me3 nucleosome, NuRD
PMID: 29042441, 31746185
Follows, from another pathway: CHD and CDK2AP subunits are recruited to NuRD

Step 8: PHF6 binds NuRD
Inputs: PHF6 + NuRD
Outputs: PHF6:NuRD
Location: nucleoplasm
Where:
  PHF6:NuRD = complex of PHF6, NuRD
PMID: 24554700, 37061424, 38813086, 22720776, 21514168, 27633282, 36008597, 25601084
Follows, from another pathway: CHD and CDK2AP subunits are recruited to NuRD

Members (47): A0A8W4FCQ5, CDK2AP1, CDK2AP2, CHD3, CHD4, CHD5, GATAD2A, GATAD2B, H2AB2, H2AC14, H2AC18, H2AC20, H2AC6, H2AC8, H2AJ, H2AX, H2AZ2, H2BC11, H2BC12, H2BC21, H2BC26, H2BC5, H2BC8, H3-3A, H3C14, H3C4, H4C11, HDAC1, HDAC2, IKZF1, IKZF2, IKZF3, LOC100155267, MBD3, MTA1, MTA2, MTA3, NR2C2, NR2F2, PHF6, RBBP7, TCF19, ZMYND8, ZNF532, ZNF592, ZNF687, ZNF827

Pathway: Interaction of NuRD complexes with transcription factors
Reactome R-SSC-9940951

Part of: NuRD complex assembly

PMID: 35798615, 38971208